RNA biosynthesis > RNA polymerase II-dependent transcription > upstream transcription pausing
Medicago truncatula, MapMan bin assignment (PLAZA 5.0)

Identifier: 15.3.7
Parent bin: RNA biosynthesis > RNA polymerase II-dependent transcription
Child terms with annotated genes: RNA biosynthesis > RNA polymerase II-dependent transcription > upstream transcription pausing > regulatory protein (BDR) (1)

RNA biosynthesis > RNA polymerase II-dependent transcription > upstream transcription pausing > regulatory protein (BDR) (1):
Medtr3g108010
